A KEGG organism pathway
Organism: Natronobacterium lacisalsi (Prokaryotes > Archaea > Methanobacteriota > Natronobacterium)
Genes are placed on KEGG's reference pathway by orthology. The organism may not use every step.

## Reaction sequence 1
(1) Pyruvate => (R)-2-Methylmalate. Acetyl-CoA + Pyruvate + H2O <=> (R)-2-Methylmalate + CoA (R07399, EC 2.3.3.21). Catalysed by (R)-citramalate synthase: CHINAEXTREME12325.
(2) (R)-2-Methylmalate <=> 2-Methylmaleate. (R)-2-Methylmalate <=> 2-Methylmaleate + H2O (R03896, EC 4.2.1.35). Catalysed by 3-isopropylmalate/(R)-2-methylmalate dehydratase large subunit: CHINAEXTREME08905; 3-isopropylmalate/(R)-2-methylmalate dehydratase small subunit: CHINAEXTREME08900.
(3) 2-Methylmaleate <=> D-erythro-3-Methylmalate. 2-Methylmaleate + H2O <=> D-erythro-3-Methylmalate (R03898, EC 4.2.1.35). Catalysed by 3-isopropylmalate/(R)-2-methylmalate dehydratase large subunit: CHINAEXTREME08905; 3-isopropylmalate/(R)-2-methylmalate dehydratase small subunit: CHINAEXTREME08900.
(4) D-erythro-3-Methylmalate <=> 2-Oxobutanoate. 2-Oxobutanoate + CO2 + NADH + H+ <=> D-erythro-3-Methylmalate + NAD+ (R00994, EC 1.1.1.85). Catalysed by 3-isopropylmalate dehydrogenase: CHINAEXTREME08885.

## Further reactions
Pyruvate => (S)-2-Acetolactate. (S)-2-Acetolactate + CO2 <=> 2 Pyruvate (R00226, EC 2.2.1.6). Catalysed by acetolactate synthase I/II/III large subunit: CHINAEXTREME00005, CHINAEXTREME02560, CHINAEXTREME08925; acetolactate synthase I/III small subunit: CHINAEXTREME08920.
L-threo-3-Methylaspartate <=> L-Glutamate (R00262, EC 5.4.99.1). Catalysed by methylaspartate mutase sigma subunit: CHINAEXTREME16095; methylaspartate mutase epsilon subunit: CHINAEXTREME16090.
Propanoyl-CoA + Glyoxylate <=> L-erythro-3-Methylmalyl-CoA (R00934, EC 4.1.3.24). Catalysed by beta-methylmalyl-CoA/(S)-malyl-CoA lyase: CHINAEXTREME16075.
L-erythro-3-Methylmalyl-CoA <=> 2-Methylfumaryl-CoA. L-erythro-3-Methylmalyl-CoA <=> 2-Methylfumaryl-CoA + H2O (R05076, EC 4.2.1.148). Catalysed by 2-methylfumaryl-CoA hydratase: CHINAEXTREME16080.
Itaconate <=> Itaconyl-CoA. ATP + Itaconate + CoA <=> ADP + Orthophosphate + Itaconyl-CoA (R02404, EC 6.2.1.5). Catalysed by succinyl-CoA synthetase alpha subunit: CHINAEXTREME10650; succinyl-CoA synthetase beta subunit: CHINAEXTREME10645.
L-threo-3-Methylaspartate => Mesaconate. L-threo-3-Methylaspartate <=> Mesaconate + Ammonia (R03696, EC 4.3.1.2). Catalysed by methylaspartate ammonia-lyase: CHINAEXTREME16085.

This pathway is C5-Branched dibasic acid metabolism - Natronobacterium lacisalsi.
KEGG pathway hlc00660
Class: Metabolism > Carbohydrate metabolism

## Modules complete in this genome
Isoleucine biosynthesis, pyruvate => 2-oxobutanoate (M00535)
